A KEGG organism pathway
Organism: Mastomys coucha (southern multimammate mouse) (Eukaryotes > Animals > Mammals > Rodents)
Genes are placed on KEGG's reference pathway by orthology. The organism may not use every step.

## Genes
Polr1a (116099069): DNA-directed RNA polymerase I subunit RPA1 [K02999; EC 2.7.7.6]
Polr1h (116074657): DNA-directed RNA polymerase I subunit RPA12 [K03000]
Polr1b (116090910): DNA-directed RNA polymerase I subunit RPA2 [K03002; EC 2.7.7.6]
Polr1f (116080206): DNA-directed RNA polymerase I subunit RPA43 [K03004]
Polr1e (116095936): DNA-directed RNA polymerase I subunit RPA49 [K03005]
Polr2a (116078993): DNA-directed RNA polymerase II subunit RPB1 [K03006; EC 2.7.7.6]
Polr2l (116103229): DNA-directed RNA polymerases I, II, and III subunit RPABC5 [K03007]
Polr2j (116068560): DNA-directed RNA polymerase II subunit RPB11-a [K03008]
Polr2k (116081810): LOW QUALITY PROTEIN: DNA-directed RNA polymerases I, II, and III subunit RPABC4 [K03009]
Polr2b (116071323): DNA-directed RNA polymerase II subunit RPB2 [K03010; EC 2.7.7.6]
Polr2c (116069917): DNA-directed RNA polymerase II subunit RPB3 [K03011]
Polr2d (116086941): DNA-directed RNA polymerase II subunit RPB4 [K03012]
Polr2e (116076266): DNA-directed RNA polymerases I, II, and III subunit RPABC1 [K03013]
Polr2f (116075818): DNA-directed RNA polymerases I, II, and III subunit RPABC2 [K03014]
Polr2g (116103515): DNA-directed RNA polymerase II subunit RPB7 isoform X1 [K03015]
Polr2h (116085734): DNA-directed RNA polymerases I, II, and III subunit RPABC3 [K03016]
Polr2i (116101966): DNA-directed RNA polymerase II subunit RPB9 [K03017]
Polr3a (116084627): DNA-directed RNA polymerase III subunit RPC1 [K03018; EC 2.7.7.6]
Polr3k (116091591): DNA-directed RNA polymerase III subunit RPC10 [K03019]
116068776: DNA-directed RNA polymerases I and III subunit RPAC2 [K03020]
Polr3b (116076424): DNA-directed RNA polymerase III subunit RPC2 [K03021; EC 2.7.7.6]
Polr3h (116076468): DNA-directed RNA polymerase III subunit RPC8 [K03022]
Polr3c (116093469): DNA-directed RNA polymerase III subunit RPC3 isoform X1 [K03023]
116081561: DNA-directed RNA polymerase III subunit RPC7-like [K03024]
Polr3g (116083924): DNA-directed RNA polymerase III subunit RPC7 isoform X1 [K03024]
Polr3gl (116093459): DNA-directed RNA polymerase III subunit RPC7-like [K03024]
Polr3f (116091807): DNA-directed RNA polymerase III subunit RPC6 [K03025]
Polr3d (116084780): DNA-directed RNA polymerase III subunit RPC4 [K03026]
Polr1c (116075320): DNA-directed RNA polymerases I and III subunit RPAC1 [K03027]
Polr3e (116102895): DNA-directed RNA polymerase III subunit RPC5 isoform X1 [K14721]
Polr2m (116072417): protein GRINL1A [K21987]
Crcp (116068492): DNA-directed RNA polymerase III subunit RPC9 isoform X1 [K25304]
Polr1g (116101749): DNA-directed RNA polymerase I subunit RPA34 [K25436]

The pathway described above: RNA polymerase - Mastomys coucha (southern multimammate mouse)
KEGG pathway mcoc03020
Class: Genetic Information Processing > Transcription
